Cysteine Metabolism in Stenotrophomonas acidaminiphila ZAC14D2 NAIMI4 2
Subsystem of EMBL GEMs Stenotrophomonas acidaminiphila ZAC14D2 NAIMI4 2, a genome-scale metabolic model of Stenotrophomonas acidaminiphila ZAC14D2 NAIMI4 2. It holds 11 reactions and 16 genes.
The model file names no subsystems; reactions are grouped by the subsystem or pathway that their identifiers have in BiGG, VMH, KEGG or MetaCyc, so a group may be only a fragment of its pathway.

1. Cysteine synthase  Thiosulfate (AHSERL4), EC 2.5.1.47, 2.5.1.49, 4.2.99.8
   O-Acetyl-L-serine + Reduced thioredoxin + Thiosulfate ⇌ Acetate + L-Cysteine + H+ + Sulfite + Oxidized thioredoxin  (cytosol)
   Genes: WP_054667306.1

2. Sulfite reductase  NADPH2 (SULR), EC 1.8.1.2
   5 H+ + 3 NADPH + Sulfite → 3 H2O + Hydrogen sulfide + 3 NADP+  (cytosol)
   Genes: WP_054667293.1 and WP_054667296.1

3. Cysteine synthase (CYSS), EC 2.5.1.65
   O-Acetyl-L-serine + Hydrogen sulfide → Acetate + L-Cysteine + H+  (cytosol)
   Genes: WP_054662074.1 or WP_054667306.1

4. Cysteine synthase (CYSS_2), EC 2.5.1.47, 2.5.1.65
   O-Acetyl-L-serine + Hydrogen sulfide → Acetate + L-Cysteine  (cytosol)
   Genes: WP_054667306.1

5. Alanyl aminopeptidase (cys-gly) (AMPTASECG), EC 3.4.13.18
   Cys-Gly + H2O → L-Cysteine + Glycine  (cytosol)
   Genes: WP_054662870.1 or WP_054667655.1 or WP_054667950.1

6. Sulfate adenyltransferase (SADT2), EC 2.7.7.4
   ATP + GTP + H2O + Sulfate → Adenosine 5'-phosphosulfate + GDP + Phosphate + Diphosphate  (cytosol)
   Genes: tuf

7. Adenylyl-sulfate kinase (ADSK), EC 2.7.1.25
   Adenosine 5'-phosphosulfate + ATP → ADP + H+ + 3'-Phosphoadenylyl sulfate  (cytosol)
   Genes: WP_054665860.1

8. Phosphoadenylyl-sulfate reductase (thioredoxin) (PAPSR), EC 1.8.4.8
   3'-Phosphoadenylyl sulfate + Reduced thioredoxin → 2 H+ + Adenosine 3',5'-bisphosphate + Sulfite + Oxidized thioredoxin  (cytosol)
   Genes: trxA or WP_054667298.1 or (trxA and WP_054667298.1) or (WP_054666724.1 and WP_054667298.1)

9. 3',5'-bisphosphate nucleotidase (BPNT), EC 3.1.3.7
   H2O + Adenosine 3',5'-bisphosphate → AMP + Phosphate  (cytosol)
   Genes: WP_054667127.1

10. Phosphoadenylyl-sulfate reductase (glutaredoxin) (PAPSR2), EC 1.8.4.8
   Glutaredoxin (reduced) + 3'-Phosphoadenylyl sulfate → Glutaredoxin (oxidized) + 2 H+ + Adenosine 3',5'-bisphosphate + Sulfite  (cytosol)
   Genes: WP_054664643.1 or WP_054667298.1 or WP_082393812.1 or (WP_054664643.1 and WP_054667298.1) or (WP_054667298.1 and WP_082393812.1)

11. O-acetyl-L-serine sulfhydrylase (SLCYSS), EC 2.5.1.47
   O-Acetyl-L-serine + Thiosulfate → Acetate + S-Sulfo-L-cysteine  (cytosol)
   Genes: WP_054665815.1 or WP_054667306.1